Organism: Phaseolus vulgaris

Inferred computationally, by protein orthology, from the curated rice pathway; names of forms and residue numbers follow that pathway's proteins.

Steps in order:

(1) S-methyl-L-methionine+L-homocysteine->L-methionine
LHCYS + SMM => L-Met
Takes place in: cytosol
Enzyme or catalyst: homocysteine S-methyltransferase, S-adenosylmethionine-homocysteine S-methyltransferase activity (EC 2.1.1.10)
Where:
  LHCYS = L-homocysteine
  SMM = S-methyl-L-methionine zwitterion
  L-Met = L-methionine zwitterion
  homocysteine S-methyltransferase = any of HMT-1, Homologues of homocysteine S-methyltransferase protein (LOC_OS12G41390.1)
  Homologues of homocysteine S-methyltransferase protein (LOC_OS12G41390.1) = any of HMT2, PHAVU_007G0603001g
Follows, from another pathway: cystathionine beta-lyase
Next: step 2

(2) Methionine S-methyltransferase
L-Met + AdoMet => AdoHcy + SMM
Takes place in: cytosol
Enzyme or catalyst: MMT, methionine S-methyltransferase activity (EC 2.1.1.12)
Where:
  AdoMet = S-adenosyl-L-methionine zwitterion
  AdoHcy = S-adenosyl-L-homocysteine zwitterion
Next: step 1

Participating genes (4): HMT-1, HMT2, MMT, PHAVU_007G0603001g

Name of the pathway: S-methylmethionine cycle
Plant Reactome R-PVU-1119349; GO: S-methylmethionine cycle (GO:0033528)

Parent pathway: Amino acid metabolism